Organism: Rufibacter ruber. Proteins placed by automatic annotation (unreviewed entries).

Sub-pathway: L-homocysteine from O-succinyl-L-homoserine
Step 1 of 1. Genes: metZ (FHS90_002873, A0A839GMV8)
  O-succinyl-L-homoserine + hydrogen sulfide = L-homocysteine + succinate [RHEA:27826]

Sub-pathway: L-homoserine from L-aspartate
Step 1 of 3: aspartate kinase (EC 2.7.2.4). Genes: FHS90_002492 (A0A839GJ84), FHS90_004300 (A0A839GL38), FHS90_000218 (A0A839GNV3)
  L-aspartate + ATP = 4-phospho-L-aspartate + ADP [RHEA:23776]
Step 2 of 3: aspartate-semialdehyde dehydrogenase (EC 1.2.1.11). Genes: asd (FHS90_001340, A0A839GAR9)
  L-aspartate 4-semialdehyde + phosphate + NADP(+) = 4-phospho-L-aspartate + NADPH + H(+) [RHEA:24284]
Step 3 of 3: homoserine dehydrogenase (EC 1.1.1.3). Genes: FHS90_002490 (A0A839GVI2)
  L-homoserine + NADP(+) = L-aspartate 4-semialdehyde + NADPH + H(+) [RHEA:15761]

Sub-pathway: L-methionine from L-homocysteine (MetH route)
Step 1 of 1: methionine synthase (EC 2.1.1.13). Genes: FHS90_002824 (A0A839GHL8)
  (6S)-5-methyl-5,6,7,8-tetrahydrofolate + L-homocysteine = (6S)-5,6,7,8-tetrahydrofolate + L-methionine [RHEA:11172]

Sub-pathway: O-acetyl-L-homoserine from L-homoserine
Step 1 of 1: homoserine O-acetyltransferase (EC 2.3.1.31). Genes: metXA (FHS90_002489, A0A839GGS5), metXA (FHS90_002871, A0A839GTE4)
  L-homoserine + acetyl-CoA = O-acetyl-L-homoserine + CoA [RHEA:13701]

Pathway: L-methionine biosynthesis via de novo pathway (amino-acid biosynthesis) in Rufibacter ruber.
